XMP biosynthesis via de novo pathway in Marchantia polymorpha

Class: Purine metabolism. Proteins placed by automatic annotation (unreviewed entries).

Sub-pathway: XMP from IMP
Step 1 of 1: IMP dehydrogenase (EC 1.1.1.205). Genes: MARPO_0102s0045 (A0A2R6WE98)
  IMP + NAD(+) + H2O = XMP + NADH + H(+) [RHEA:11708]
